A KEGG organism pathway
Organism: Microbacterium horticulturae (Prokaryotes > Bacteria > Actinomycetota > Microbacterium)
Genes are placed on KEGG's reference pathway by orthology. The organism may not use every step.
Only part of this genome's gene assignments is listed here.

Genes:
  cysE (PU630_11120): serine O-acetyltransferase [K00640; EC 2.3.1.30]

This pathway is Exopolysaccharide biosynthesis - Microbacterium horticulturae.
KEGG pathway mhot00543
Class: Metabolism > Glycan biosynthesis and metabolism
